# Coenzyme metabolism > FMN/FAD biosynthesis > FMN hydrolase

Organism: Malus domestica
Source: MapMan bin assignment (PLAZA 5.0)

Genes assigned to this bin (2):
- MD12G1258900
- MD04G1242100

Identifier: 7.10.10
Parent bin: Coenzyme metabolism > FMN/FAD biosynthesis
